Protein modification > S-nitrosylation > protein-S-nitrosothiol reductase (TRX5)
Brassica napus, MapMan bin assignment (PLAZA 5.0)

Identifier: 18.7.2
Parent bin: Protein modification > S-nitrosylation

Genes assigned to this bin (11):
- A08p06240
- C05p18160
- C07p46110
- A03p48090
- C08p26330
- A10p07080
- A09p44130
- C09p25540
- C06p01190
- A09p20140
- A06p15840
